# Taurine and hypotaurine metabolism - Mycobacterium kokjensenii
KEGG pathway mkk00430
Organism: Mycobacterium kokjensenii (Prokaryotes > Bacteria > Actinomycetota > Mycolicibacter)
Genes are placed on KEGG's reference pathway by orthology. The organism may not use every step.
Only part of this genome's gene assignments is listed here.
Class: Metabolism > Metabolism of other amino acids

## Reactions
* Acetyl-CoA <=> Acetyl phosphate. Acetyl-CoA + Orthophosphate <=> CoA + Acetyl phosphate (R00230, EC 2.3.1.8). Catalysed by phosphate acetyltransferase: pta (MU0083_002800).
* L-Cysteate => Taurine. L-Cysteate <=> Taurine + CO2 (R01682, EC 4.1.1.15). Catalysed by glutamate decarboxylase: MU0083_002992.
* L-Glutamate => 2-Oxoglutarate. L-Glutamate + NAD+ + H2O <=> 2-Oxoglutarate + Ammonia + NADH + H+ (R00243, EC 1.4.1.2). Catalysed by glutamate dehydrogenase: MU0083_001264.
* 3-Sulfino-L-alanine => Hypotaurine. 3-Sulfino-L-alanine <=> Hypotaurine + CO2 (R02466, EC 4.1.1.15). Catalysed by glutamate decarboxylase: MU0083_002992.

## Modules complete in this genome
* Phosphate acetyltransferase-acetate kinase pathway, acetyl-CoA => acetate (M00579)
